Chorismate biosynthesis in Mogibacterium diversum

Class: Metabolic intermediate biosynthesis. Proteins placed by automatic annotation (unreviewed entries).

Sub-pathway: chorismate from D-erythrose 4-phosphate and phosphoenolpyruvate
Step 3 of 7: 3-dehydroquinate dehydratase (EC 4.2.1.10). Genes: aroD (C5Q96_07135, A0A2S0L600)
  3-dehydroquinate = 3-dehydroshikimate + H2O [RHEA:21096]
Step 5 of 7: shikimate kinase (EC 2.7.1.71). Genes: aroK (C5Q96_05625, A0A2S0L530)
  shikimate + ATP = 3-phosphoshikimate + ADP + H(+) [RHEA:13121]
Step 6 of 7: 3-phosphoshikimate 1-carboxyvinyltransferase (EC 2.5.1.19); 3-dehydroquinate synthase (EC 4.2.3.4). Genes: aroA (C5Q96_04705, A0A2S0L4G9)
  3-phosphoshikimate + phosphoenolpyruvate = 5-O-(1-carboxyvinyl)-3-phosphoshikimate + phosphate [RHEA:21256]
  7-phospho-2-dehydro-3-deoxy-D-arabino-heptonate = 3-dehydroquinate + phosphate [RHEA:21968]
Step 7 of 7: chorismate synthase (EC 4.2.3.5). Genes: aroC (C5Q96_04710, A0A2S0L4I1)
  5-O-(1-carboxyvinyl)-3-phosphoshikimate = chorismate + phosphate [RHEA:21020]
